Organism: Halarcobacter ebronensis. Proteins placed by automatic annotation (unreviewed entries).

Member: phosphatidylglycerol--prolipoprotein diacylglyceryl transferase (EC 2.5.1.145). Genes: lgt (CRV07_11045, A0A4Q1ATA3)
  L-cysteinyl-[prolipoprotein] + a 1,2-diacyl-sn-glycero-3-phospho-(1'-sn-glycerol) = an S-1,2-diacyl-sn-glyceryl-L-cysteinyl-[prolipoprotein] + sn-glycerol 1-phosphate + H(+) [RHEA:56712]

Pathway: lipoprotein biosynthesis (diacylglyceryl transfer) (protein modification) in Halarcobacter ebronensis.
